MapMan bin: Protein biosynthesis > ribosome biogenesis > small ribosomal subunit (SSU) > SSU proteome > component RPS3
Species: Actinidia chinensis
Database: MapMan bin assignment (PLAZA 5.0)
Identifier: 17.1.3.1.3
Parent bin: Protein biosynthesis > ribosome biogenesis > small ribosomal subunit (SSU) > SSU proteome

Genes assigned to this bin (3):
- Actinidia30203
- Actinidia38468
- Actinidia39672
